EMBL GEMs Parvibaculum lavamentivorans DS 1: Glycine and Serine Metabolism
Organism: Parvibaculum lavamentivorans DS 1
8 reactions and 7 genes.
The model file names no subsystems; reactions are grouped by the subsystem or pathway that their identifiers have in BiGG, VMH, KEGG or MetaCyc, so a group may be only a fragment of its pathway.

1. D-serine dehydrogenase
   NADP+ + D-Serine <=> 2-Aminomalonate semialdehyde + H+ + NADPH  (cytosol)
   Genes: WP_012109866.1

2. L-serine dehydrogenase, EC 1.1.1.276
   NADP+ + L-Serine <=> 2-Aminomalonate semialdehyde + H+ + NADPH  (cytosol)
   Genes: WP_012109866.1

3. Glycerate kinase, EC 2.7.1.31
   ATP + (R)-Glycerate => D-Glycerate 2-phosphate + ADP + H+  (cytosol)
   Genes: WP_012110949.1

4. Phosphoglycerate dehydrogenase, EC 1.1.1.95
   3-Phospho-D-glycerate + NAD+ => 3-Phosphohydroxypyruvate + H+ + NADH  (cytosol)
   Genes: WP_011995451.1 or WP_012111057.1

5. Phosphoserine transaminase, EC 2.6.1.52
   3-Phosphohydroxypyruvate + L-Glutamate => 2-Oxoglutarate + O-Phospho-L-serine  (cytosol)
   Genes: WP_012111056.1

6. Phosphoserine phosphatase (L-serine), EC 3.1.3.3
   H2O + O-Phospho-L-serine => Phosphate + L-Serine  (cytosol)
   Genes: WP_012111382.1

7. Glycine hydroxymethyltransferase, reversible, EC 2.1.2.1
   L-Serine + 5,6,7,8-Tetrahydrofolate <=> Glycine + H2O + 5,10-Methylenetetrahydrofolate  (cytosol)
   Genes: WP_012111831.1

8. Glycine C-acetyltransferase, EC 2.3.1.37
   Acetyl-CoA + Glycine <=> L-2-Amino-3-oxobutanoate + CoA  (cytosol)